Organism: Micromonospora viridifaciens. Proteins placed by automatic annotation (unreviewed entries).

Other members. Genes: GA0074695_6370 (A0A1C4ZZ99)

Pathway: GDP-alpha-D-mannose biosynthesis (nucleotide-sugar biosynthesis) in Micromonospora viridifaciens.
